Osmoregulated periplasmic glucan (OPG) biosynthesis in Achromobacter aloeverae

Class: Glycan metabolism. Proteins placed by automatic annotation (unreviewed entries).

Other members. Genes: opgH (C7R54_18865, A0A4Q1HHJ6), mdoG (C7R54_18870, A0A4Q1HHQ1), mdoD (C7R54_12345, A0A4Q1HL50)
